# Colletotrichum tofieldiae CBS 168.49 (Coltof1)

Carbohydrate-active enzymes of this genome, by CAZy family (JGI protein ids).
Taxonomy ID: 708197
Lineage: cellular organisms; Eukaryota; Opisthokonta; Fungi; Dikarya; Ascomycota; saccharomyceta; Pezizomycotina; leotiomyceta; sordariomyceta; Sordariomycetes; Hypocreomycetidae; Glomerellales; Glomerellaceae; Colletotrichum; Colletotrichum spaethianum species complex
PMID: 27150427
Glycoside Hydrolases (GH) in 395 proteins; GlycosylTransferases (GT) in 125 proteins; Polysaccharide Lyases (PL) in 48 proteins; Carbohydrate Esterases (CE) in 61 proteins; Auxiliary Activitys (AA) in 143 proteins; Carbohydrate-Binding Modules (CBM) in 114 proteins

GH1
  161906
  150143
  161333
  161054
  159553
GH2
  153304
  164453
  155442
  151453
  158166
  152251
  158190
  164379
  154659
GH3
  164458
  150876
  156924
  149855
  162291
  159616
  162138
  151126
  155209
  152712
  150255
  161772
  148640
  153297
  161498
  149710
  153074
  157855
  150344
  151095
  153167
  155468
  153703
  158787
  149858
  157489
  154448
  159823
GH5
  163664
  151228
  156916
  154699
  152340
  158543
  150700
  159466
  160814
  154372
  159669
  151913
  162506
  156471
  154364
  153220
  156756
  156994
  154698
  155031
GH6
  153903
  160075
  152180
GH7
  158749
  161329
  159156
  164482
  151618
  155122
  153669
GH7+CBM1
  161270
GH10
  164414
  156554
  164381
  161534
  156605
  157594
  160995
  161069
  153571
  161949
GH10+CBM1
  153079
  159144
  160541
GH11
  161685
  150115
  162456
  164499
  160532
GH11+CBM1
  148268
GH12
  148329
  163543
  148475
  162462
  154404
  151696
  157766
GH13
  150946
  149504
  153184
  153980
  160494
  160758
  157412
  163538
  162615
  148069
GH13+GH133
  159132
GH13+GT5
  157410
  155688
GH15
  160499
GH15+CBM20
  152401
  159385
GH16
  148840
  150339
  149664
  155285
  154229
  160795
  154185
  155471
  153506
  157537
  155838
  154417
  153047
  153577
  156675
  161782
  150319
  162534
  163624
  154530
  151572
  155769
  149717
GH17
  150001
  150604
  154580
  158936
  157129
  162436
  163806
GH18
  162106
  157360
  162637
  154536
  164479
  149043
  151615
  148287
  160492
  160303
  152495
  150726
  152099
GH18+CBM18+GH18
  163549
GH20
  153907
  156444
  155766
GH27
  154564
  154407
  161483
  158457
GH27+CBM35
  151772
GH28
  157781
  157892
  162568
  153591
  159483
  150813
  155506
  151004
  163804
  155274
  153281
  163546
  153916
  154503
  153695
  156930
  148111
  149698
GH29
  161279
GH30
  158050
  155045
GH31
  155977
  160574
  160309
  149856
  149955
  150739
  154589
GH32
  163062
  158735
GH33
  162099
GH35
  153039
  159079
  155924
  148552
  152671
GH36
  156791
  157808
GH37
  149764
  158896
GH38
  164064
  160411
GH43
  161086
  163448
  151294
  154022
  150991
  155566
  155998
  154645
  149016
  149541
  152088
  156443
  157111
GH43+CBM35
  157837
  160575
  151654
GH43+CBM6
  156954
GH43+CBM91
  163977
  152543
  153914
  149495
  152025
  149417
  164380
  153035
  148189
  161335
GH43+CBMnc
  161931
  155640
  159061
  160537
GH43+GH43
  150110
GH45
  148564
  161789
GH47
  160844
  153754
  148993
  161584
  159689
  160018
  159701
  162776
  148290
  156760
  160843
  150087
  151219
GH51
  151447
  150086
GH53
  163369
  158465
GH54+CBM42
  151973
GH55
  150405
  154663
  157846
  150066
  156657
GH62
  155046
GH62+CBM1
  153877
GH63
  152927
GH64
  160796
GH67
  158889
GH71
  158835
  164150
  158581
GH71+CBM24
  148205
GH71+CBM24+CBM24+CBM24
  154954
GH71+CBM24+CBM24+CBM24+CBM24
  150850
GH72
  148415
  150411
  153401
  155744
GH72+CBM43
  151107
  157423
GH74
  148226
GH74+CBM1
  153306
GH75
  160531
GH76
  148688
  152873
  161102
  159164
  157181
  152092
  157610
  151253
  163671
GH78
  154101
  148313
  150124
  156256
  153590
  150061
  161053
  158702
  154449
  164088
  158951
  154485
  163792
  148281
  155357
  163536
GH79
  149961
  150060
  156884
  163958
  158932
GH81
  149915
  152599
GH88
  153329
  151768
  158458
GH92
  163513
  163615
  162122
  159424
  163579
GH93
  151045
  159080
  151633
GH95
  156617
  149958
  162063
GH105
  164222
  151681
  150298
  150349
  158138
  158592
  162175
GH106
  152627
GH114
  158878
GH115
  154535
  164062
  152272
GH125
  163580
  151360
  150845
GH127
  160983
GH128
  161477
  151299
  164419
  154861
GH131
  152331
  150547
GH132
  161578
  160051
GH134
  160947
GH135
  154674
GH142
  154941
GH146
  154414
GH152
  163704
GH154
  152919
  151766
  153133
GH172
  162188
GHnc
  148409
  157747
  158634
  161486
  158780
  157715
  158088
  163427
  158305
  159802
  155495
  163204
GT1
  157756
  156389
  158293
  150355
  160311
  153673
  159187
  157488
  156135
  149695
  155385
  148271
  161715
  163743
  151190
  158329
  150129
  148127
  158983
  161932
  156100
  157487
  154048
  161281
GT2
  156861
  151695
  159392
  164113
  149600
  163839
  151483
  162878
  149532
  160143
  151383
  160973
  149998
  159394
  155572
  148326
  155105
  157565
GT3
  152819
GT4
  148468
  153647
  163267
  159311
  158526
GT8
  155700
  163467
  155701
  149309
  158610
  155560
GT15
  163849
  152967
  155449
  149735
GT17
  148229
  151017
  158894
  152749
GT20
  159597
  148637
  156739
GT21
  154605
GT22
  160751
  163727
  149457
  155364
GT24
  150646
GT31
  162183
  158208
GT32
  152232
  157441
  159116
  160730
  150462
  151397
GT33
  155098
GT34
  162536
  159290
GT35
  157523
GT39
  157098
  154210
  150006
GT41
  150134
GT48
  150606
GT50
  151754
GT57
  155892
  149784
GT58
  155461
GT59
  155484
GT62
  157922
  158637
  159354
GT66
  157277
GT69
  158201
  160557
  149690
  150007
GT71
  156465
  156922
  152035
  150294
  160731
  157696
  156462
GT76
  149702
GT90
  150538
  160371
  148961
  155854
  158845
  154397
GTnc
  160305
  161384
  155295
  163184
  150340
  157777
  156508
  150417
PL1
  159576
  148446
  150258
  159117
  162095
  164486
  151523
  157997
  150170
  159631
  156486
  153151
  149530
PL1+CBM1
  161544
  151970
PL3
  152153
  153566
  155529
  153046
  150109
  150814
  156981
  149962
  149524
  157746
  151526
  161381
  150702
PL4
  157998
  148611
  148091
  157183
  150563
  157043
  151964
PL9
  159763
  150669
  157982
  156920
PL11
  158540
PL20
  149534
PL26
  164456
PL27
  152295
PL35
  155575
  155574
PL42
  153944
CE1
  155675
  156604
  161533
  158319
CE1+CBM1
  156899
  148220
CE3
  150058
CE4
  148252
  157712
  151159
  160645
  150689
  157363
CE4+CBM18+CBM18
  155190
  161719
CE5
  162468
  161287
  150886
  158306
  151400
  161291
  158380
  151516
  164413
  149951
  148661
  152572
  159418
  152622
CE5+CBM24+CBM24
  149960
CE8
  151522
  162569
  161067
  153860
  164033
  150832
CE8+CE8+CE8+CE8
  159006
CE8+PL1
  156150
CE9
  149859
CE12
  148277
  151925
  159453
  154607
  148405
  155061
CE15
  163954
  155191
CE16
  148771
  152179
  148690
CEnc
  160861
  157721
  150214
  152174
  153043
CEnc+CBM1
  157937
AA1
  153207
  153880
  160988
  148558
  152090
  156164
  149696
  163300
  156172
  155085
  153280
  154583
  150476
  164009
  153785
  155530
  162304
  163159
  154585
  150697
  152091
  150274
AA2
  158080
  149605
  156947
  152034
  150684
  155184
  151179
  149995
AA3
  153360
  153702
  155479
  155099
  152149
  149956
  152341
  161518
  150484
  164360
  153103
  153987
  158176
  148225
  150227
  164335
  155174
  157793
  155291
  159046
  157335
  158144
  150182
  160938
  157967
  153270
  153720
  150913
  155224
  154667
  164412
  156151
  155005
  163530
  159045
  161076
  161224
  153861
  158774
  153075
  157225
  151009
  157409
  157001
  163629
  155520
  158728
AA4
  164495
  151775
  150479
  155002
AA5
  155573
  150683
  154162
  154731
  157542
  157509
AA6
  163315
AA7
  149494
  153954
  154670
  151638
  152206
  156582
AA8
  161977
AA8+AA12
  157049
AA8+AA3
  154382
  153986
AA8+AA3+CBM1
  161088
AA9
  149446
  156643
  148301
  155168
  149553
  156959
  162476
  161058
  164236
  163959
  149445
  159972
  150552
  148227
  154141
  148488
  158099
  157142
  161697
  164226
  153282
  153576
  156453
  151242
AA9+CBM1
  157789
  159112
  155029
  148753
  154704
AA9+CBM1+CBM1
  158111
AA11
  157769
  150190
  152882
AA12
  157295
  148175
AA13+CBM20
  162087
AA14
  163048
AA16
  148763
  149838
  163409
CBM1
  159486
  162452
  163871
CBM1+CE16
  163181
CBM1+GH12
  153822
CBM1+GH5
  163973
  150707
  152202
  157343
CBM1+GH6
  150277
CBM1+PL3
  156188
CBM18+CBM18
  160164
CBM18+CBM18+CBM18+CBM18
  163166
CBM18+CBM18+CE4
  155605
CBM18+CBM18+GH18
  156437
  158782
  154547
  150855
  149759
  158355
CBM18+CE4+CBM18+CBM18
  163840
  163837
CBM18+CE4+CBM18+CBM18+CBM18
  151129
CBM18+GH16
  163857
CBM18+GH18
  163689
  150893
CBM21
  156602
CBM35+GH26
  153905
CBM48
  156195
  156266
CBM48+GH13
  150196
CBM50
  163972
  159874
  150573
  161701
  160125
  158759
  148651
  155038
  150169
  161305
CBM50+CBM18
  152100
CBM50+CBM18+CBM18+CBM18
  158353
CBM50+CBM50
  150894
  151574
  153036
  163690
  160365
CBM50+CBM50+CBM18
  162052
CBM50+CBM50+CBM50
  156438
  154548
  162050
  159851
CBM50+CBM50+CBM50+CBM50
  155040
CBM50+CBM50+CBM50+CBM50+CBM50
  162752
  150895
CBM50+CBM50+CBM50+CBM50+CBM50+CBM50
  163693
  150853
CBM63
  159448
  162543